A KEGG organism pathway
Organism: Australozyma saopauloensis (Eukaryotes > Fungi > Ascomycetes > Pichiomycetes)
Projected from a reference pathway through KEGG orthologs, so not all of it need apply to this organism.

[Reaction sequence 1]
(1) Tetrahydrofolate <=> 5,10-Methylenetetrahydrofolate. 5,10-Methylenetetrahydrofolate + Glycine + H2O <=> Tetrahydrofolate + L-Serine (R00945, EC 2.1.2.1). Catalysed by glycine hydroxymethyltransferase: SHM1 (88172484), SHM2 (88172567).
(2) 5,10-Methylenetetrahydrofolate <=> 5,10-Methenyltetrahydrofolate. 5,10-Methylenetetrahydrofolate + NADP+ <=> 5,10-Methenyltetrahydrofolate + NADPH (R01220, EC 1.5.1.5). Catalysed by methylenetetrahydrofolate dehydrogenase (NADP+) / methenyltetrahydrofolate cyclohydrolase / formyltetrahydrofolate synthetase: MIS11 (88173244), MIS12 (88175586). Alternatively: 5,10-Methylenetetrahydrofolate + NAD+ <=> 5,10-Methenyltetrahydrofolate + NADH (R01218, EC 1.5.1.15). Catalysed by methylenetetrahydrofolate dehydrogenase (NAD+): PUMCH_003392 (88174456).
(3) 5,10-Methenyltetrahydrofolate <=> 10-Formyltetrahydrofolate. 5,10-Methenyltetrahydrofolate + H2O <=> 10-Formyltetrahydrofolate + H+ (R01655, EC 3.5.4.9). Catalysed by methylenetetrahydrofolate dehydrogenase (NADP+) / methenyltetrahydrofolate cyclohydrolase / formyltetrahydrofolate synthetase: MIS11, MIS12.
(4) 10-Formyltetrahydrofolate <=> Tetrahydrofolate. Tetrahydrofolate + Formate + ATP <=> ADP + Orthophosphate + 10-Formyltetrahydrofolate (R00943, EC 6.3.4.3). Catalysed by methylenetetrahydrofolate dehydrogenase (NADP+) / methenyltetrahydrofolate cyclohydrolase / formyltetrahydrofolate synthetase: MIS11, MIS12.

[Reaction sequence 2]
(1) L-Serine + L-Homocysteine => L-Cystathionine. L-Serine + L-Homocysteine <=> L-Cystathionine + H2O (R01290, EC 4.2.1.22). Catalysed by cystathionine beta-synthase: CYS4 (88171216).
(2) L-Cystathionine => L-Cysteine. L-Cystathionine + H2O <=> L-Cysteine + Ammonia + 2-Oxobutanoate (R01001, EC 4.4.1.1). Catalysed by cystathionine gamma-lyase: CYS3 (88176014).

[Reaction sequence 3 (genes listed for only part of it)]
(1) L-Methionine => S-Adenosyl-L-methionine. Orthophosphate + Diphosphate + S-Adenosyl-L-methionine <=> ATP + L-Methionine + H2O (R00177, EC 2.5.1.6). Catalysed by S-adenosylmethionine synthetase: SAM2 (88171981).
(2) S-Adenosyl-L-methionine => S-Adenosyl-L-homocysteine. Reaction R04858. No gene is listed for this step.
(3) S-Adenosyl-L-homocysteine => L-Homocysteine. S-Adenosyl-L-homocysteine + H2O <=> Adenosine + L-Homocysteine (R00192, EC 3.13.2.1). Catalysed by adenosylhomocysteinase: SAH1 (88175813).
(4) L-Serine + L-Homocysteine => L-Cystathionine. Reaction R01290 (CYS4), as in step 1 of reaction sequence 2.

[Further reactions]
  Tetrahydrofolate <=> 5,10-Methylenetetrahydrofolate. [Protein]-S8-aminomethyldihydrolipoyllysine + Tetrahydrofolate <=> Dihydrolipoylprotein + 5,10-Methylenetetrahydrofolate + Ammonia (R04125, EC 2.1.2.10). Catalysed by glycine cleavage system T protein (aminomethyltransferase): GCV1 (88174254).
  5,10-Methylenetetrahydrofolate => 5-Methyltetrahydrofolate. 5-Methyltetrahydrofolate + NADP+ <=> 5,10-Methylenetetrahydrofolate + NADPH + H+ (R01224, EC 1.5.1.53). Catalysed by methylenetetrahydrofolate reductase (NADPH): MET13 (88173265), PUMCH_004430 (88175490).
  5,10-Methylenetetrahydrofolate <=> Dihydrofolate. dUMP + 5,10-Methylenetetrahydrofolate <=> Dihydrofolate + dTMP (R02101, EC 2.1.1.45). Catalysed by thymidylate synthase: CDC21 (88174142).
  Dihydrofolate <=> Tetrahydrofolate. Tetrahydrofolate + NAD+ <=> Dihydrofolate + NADH + H+ (R00936, EC 1.5.1.3). Catalysed by dihydrofolate reductase: DFR1 (88174587).
  Dihydrofolate <=> Tetrahydrofolate. Tetrahydrofolate + NADP+ <=> Dihydrofolate + NADPH + H+ (R00939, EC 1.5.1.3). Catalysed by dihydrofolate reductase: DFR1.
  5,10-Methenyltetrahydrofolate => Folinic acid. Folinic acid <=> 5,10-Methenyltetrahydrofolate + H2O (R02300, EC 2.1.2.10). Catalysed by glycine cleavage system T protein (aminomethyltransferase): GCV1.
  Folinic acid => 5,10-Methenyltetrahydrofolate. ATP + Folinic acid + H+ <=> ADP + Orthophosphate + 5,10-Methenyltetrahydrofolate (R02301, EC 6.3.3.2). Catalysed by 5-formyltetrahydrofolate cyclo-ligase: PUMCH_005079 (88176138).
  5,10-Methenyltetrahydrofolate => Tetrahydrofolate. 5'-Phosphoribosylglycinamide + 5,10-Methenyltetrahydrofolate + H2O <=> 5'-Phosphoribosyl-N-formylglycinamide + Tetrahydrofolate (R04326, EC 2.1.2.2). Catalysed by phosphoribosylglycinamide formyltransferase: ADE8 (88174569).
  10-Formyltetrahydrofolate <=> Tetrahydrofolate. 10-Formyltetrahydrofolate + 5'-Phosphoribosylglycinamide <=> Tetrahydrofolate + 5'-Phosphoribosyl-N-formylglycinamide (R04325, EC 2.1.2.2). Catalysed by phosphoribosylglycinamide formyltransferase: ADE8.
  10-Formyltetrahydrofolate <=> Tetrahydrofolate. 10-Formyltetrahydrofolate + 1-(5'-Phosphoribosyl)-5-amino-4-imidazolecarboxamide <=> Tetrahydrofolate + 1-(5'-Phosphoribosyl)-5-formamido-4-imidazolecarboxamide (R04560, EC 2.1.2.3). Catalysed by phosphoribosylaminoimidazolecarboxamide formyltransferase / IMP cyclohydrolase: ADE17 (88174868).
  L-Homocysteine => L-Methionine. S-Methyl-L-methionine + L-Homocysteine <=> 2 L-Methionine (R11063, EC 2.1.1.10). Catalysed by homocysteine S-methyltransferase: SAM4 (88173373).
  Folate => Tetrahydrofolate. Tetrahydrofolate + 2 NAD+ <=> Folate + 2 NADH + 2 H+ (R00937, EC 1.5.1.3). Catalysed by dihydrofolate reductase: DFR1.
  Folate => Tetrahydrofolate. Tetrahydrofolate + 2 NADP+ <=> Folate + 2 NADPH + 2 H+ (R00940, EC 1.5.1.3). Catalysed by dihydrofolate reductase: DFR1.
  Folate <=> Dihydrofolate. Dihydrofolate + NAD+ <=> Folate + NADH + H+ (R02235, EC 1.5.1.3). Catalysed by dihydrofolate reductase: DFR1.
  Folate <=> Dihydrofolate. Dihydrofolate + NADP+ <=> Folate + NADPH + H+ (R02236, EC 1.5.1.3). Catalysed by dihydrofolate reductase: DFR1.

[Other genes on the map]
  GCV2 (88172734): glycine cleavage system P protein (glycine dehydrogenase) [K00281; EC 1.4.4.2]
  LPD1 (88171501): dihydrolipoyl dehydrogenase [K00382; EC 1.8.1.4]
  GCV3 (88175704): glycine cleavage system H protein [K02437]

The pathway described above: One carbon pool by folate - Australozyma saopauloensis
KEGG pathway asau00670
Class: Metabolism > Metabolism of cofactors and vitamins

[Modules complete in this genome]
  C1-unit interconversion, eukaryotes (M00141)
  Cysteine biosynthesis, homocysteine + serine => cysteine (M00338)
  Glycine cleavage system (M00621)
